Pathway: Bacterial secretion system - Burkholderia metallica
KEGG pathway bmec03070
Organism: Burkholderia metallica (Prokaryotes > Bacteria > Betaproteobacteria > Burkholderia)
Genes are placed on KEGG's reference pathway by orthology. The organism may not use every step.
Class: Environmental Information Processing > Membrane transport

Gram-negative bacteria secrete a wide range of proteins whose functions include biogenesis of organelles, such as pilli and flagella, nutrient acquisition, virulence, and efflux of drugs and other toxins. Six distinct secretion systems have been shown to mediate protein export through the inner and outer membranes of Gram-negative bacteria. These pathways are highly conserved throughout the Gram-negative bacterial species. In Gram-positive bacteria, secreted proteins are commonly translocated across the single membrane by the Sec pathway or the two-arginine (Tat) pathway.

[Genes]
* WJ16_06380: channel protein TolC [K12340]
* WJ16_28060: RND transporter [K12340]
* WJ16_28900: secretin [K03219]
* WJ16_28880: type III secretion protein [K03222]
* ssaR (WJ16_28825): type III secretion system protein SsaR [K03226]
* WJ16_28905: type III secretion protein HrpO [K03227]
* WJ16_28855: type III secretion system protein [K03228]
* WJ16_28850: type III secretion protein [K03229]
* WJ16_28910: type III secretion protein [K03230]
* fliI (WJ16_28865): type III secretion apparatus H+-transporting two-sector ATPase [K03224; EC 7.4.2.8]
* WJ16_28820: type III secretion protein [K03225]
* WJ16_28870: serine kinase [K03223]
* WJ16_00320: type II secretion system protein GspD [K02453]
* WJ16_00305: general secretion pathway protein GspC [K02452]
* WJ16_00310: type II secretion system protein GspF [K02455]
* WJ16_00300: type II secretion system protein GspG [K02456]
* WJ16_00295: type II secretion system protein GspH [K02457]
* WJ16_00290: type II secretion system protein GspI [K02458]
* WJ16_00285: general secretion pathway protein GspJ [K02459]
* WJ16_00280: general secretion pathway protein GspK [K02460]
* WJ16_00275: type II secretion system protein GspL [K02461]
* WJ16_00270: general secretion pathway protein GspM [K02462]
* WJ16_00315: type II secretion system protein GspE [K02454; EC 7.4.2.8]
* WJ16_03210: preprotein translocase subunit SecD [K03072]
* WJ16_03205: preprotein translocase subunit SecF [K03074]
* WJ16_01300: preprotein translocase subunit SecE [K03073]
* WJ16_11705: preprotein translocase subunit SecG [K03075]
* secY (WJ16_01470): preprotein translocase subunit SecY [K03076]
* WJ16_03215: preprotein translocase subunit YajC [K03210]
* WJ16_16055: insertase [K03217]
* secA (WJ16_02465): preprotein translocase subunit SecA [K03070; EC 7.4.2.8]
* WJ16_14315: signal recognition particle-docking protein FtsY [K03110]
* WJ16_14535: preprotein translocase subunit SecB [K03071]
* WJ16_02575: signal recognition particle [K03106; EC 3.6.5.4]
* tatA (WJ16_01815): preprotein translocase subunit SecA [K03116]
* tatB (WJ16_01820): preprotein translocase [K03117]
* WJ16_01825: twin-arginine protein translocation system subunit TatC [K03118]
* WJ16_28830: lytic transglycosylase [K03194]
* WJ16_00100: hypothetical protein [K11904]
* WJ16_01895: Rhs element Vgr protein [K11904]
* WJ16_01995: type VI secretion protein ImpA [K11904]
* WJ16_06305: type VI secretion protein Vgr [K11904]
* WJ16_11345: type IV secretion protein Rhs [K11904]
* WJ16_17395: type VI secretion protein ImpA [K11904]
* WJ16_21370: type VI secretion protein [K11904]
* WJ16_21970: type IV secretion protein Rhs [K11904]
* WJ16_22940: type VI secretion protein Vgr [K11904]
* WJ16_28255: type IV secretion protein Rhs [K11904]
* WJ16_30350: type IV secretion protein Rhs [K11904]
* WJ16_01965: hypothetical protein [K11903]
* WJ16_17380: Hcp1 family type VI secretion system effector [K11903]
* WJ16_22910: Hcp family T6SS protein CtsH1 [K11903]
* WJ16_01945: hypothetical protein [K11906]
* WJ16_17385: hypothetical protein [K11906]
* WJ16_22990: type VI secretion protein [K11906]
* WJ16_28230: hypothetical protein [K11906]
* WJ16_30305: type VI secretion protein [K11906]
* WJ16_02040: type VI secretion protein VasK [K11891]
* WJ16_17430: type VI secretion protein VasK [K11891]
* WJ16_22970: type VI secretion protein VasK [K11891]
* WJ16_28240: type VI secretion protein VasK [K11891]
* WJ16_30320: type VI secretion protein VasK [K11891]
* WJ16_01935: type VI secretion system protein ImpK [K11892]
* WJ16_17425: hypothetical protein [K11892]
* WJ16_17435: type IV secretion protein DotU [K11892]
* WJ16_22920: type IV secretion protein DotU [K11892]
* WJ16_30365: DotU family type IV / VI secretion system protein [K11892]
* WJ16_01985: ClpV1 family T6SS ATPase [K11907]
* WJ16_17365: ClpV1 family T6SS ATPase [K11907]
* WJ16_22905: ClpV1 family T6SS ATPase [K11907]

[Compounds on the reference map, across all species]
ATP
